Lacto-N-neotetraose biosynthesis in Pandoraea communis

Class: Glycan metabolism. Proteins placed by automatic annotation (unreviewed entries).

Other members. Genes: PCO31111_04168 (A0A5E4XXU1)
